Proto-oncogene vav (Vav1, UniProt P54100)

Organism: Rattus norvegicus

Regulation:
Tyrosine-protein kinase ZAP-70 activates (+) Proto-oncogene vav
Tyrosine-protein kinase Fyn without Mg activates (+) Proto-oncogene vav
phosphoinositide (PIK) Complex activates (+) Proto-oncogene vav
Proto-oncogene vav activates (+) Activated Ras-related C3 botulinum toxin substrate 1

Function:
Couples tyrosine kinase signals with the activation of the Rho/Rac GTPases, thus leading to cell differentiation and/or proliferation.